Histidine metabolism in Pseudonocardia autotrophica NRRL B 16064
Subsystem of EMBL GEMs Pseudonocardia autotrophica NRRL B 16064, a genome-scale metabolic model of Pseudonocardia autotrophica NRRL B 16064. It holds 16 reactions and 23 genes.
The model file names no subsystems; reactions are grouped by the subsystem or pathway that their identifiers have in BiGG, VMH, KEGG or MetaCyc, so a group may be only a fragment of its pathway.

1. Allantoate amidinohydrolase  reversible, EC 3.5.3.4
   Allantoate + H2O ⇌ (-)-Ureidoglycolate + Urea  (cytosol)
   Genes: WP_037039900.1 or WP_051737405.1

2. Phosphoribosylpyrophosphate synthetase, EC 2.7.6.1
   ATP + Alpha-D-Ribose 5-phosphate ⇌ AMP + H+ + 5-Phospho-alpha-D-ribose 1-diphosphate  (cytosol)
   Genes: WP_037047570.1 or WP_037054197.1 or WP_037054500.1

3. ATP phosphoribosyltransferase, EC 2.4.2.17
   ATP + 5-Phospho-alpha-D-ribose 1-diphosphate → Diphosphate + 1-(5-Phosphoribosyl)-ATP  (cytosol)
   Genes: WP_037038850.1

4. Phosphoribosyl-ATP pyrophosphatase, EC 3.6.1.31
   H2O + 1-(5-Phosphoribosyl)-ATP → H+ + Diphosphate + 1-(5-Phosphoribosyl)-AMP  (cytosol)
   Genes: WP_037038848.1

5. Phosphoribosyl-AMP cyclohydrolase, EC 3.5.4.19
   H2O + 1-(5-Phosphoribosyl)-AMP → 1-(5-Phosphoribosyl)-5-[(5-phosphoribosylamino)methylideneamino]imidazole-4-carboxamide  (cytosol)
   Genes: WP_037041374.1

6. 1-(5-phosphoribosyl)-5-[(5-phosphoribosylamino)methylideneamino)imidazole-4-carboxamide isomerase, EC 5.3.1.16
   1-(5-Phosphoribosyl)-5-[(5-phosphoribosylamino)methylideneamino]imidazole-4-carboxamide ⇌ 5-[(5-phospho-1-deoxyribulos-1-ylamino)methylideneamino]-1-(5-phosphoribosyl)imidazole-4-carboxamide  (cytosol)
   Genes: WP_037041371.1

7. Imidazole-glycerol-3-phosphate synthase, EC 4.1.3.-
   L-Glutamine + 5-[(5-phospho-1-deoxyribulos-1-ylamino)methylideneamino]-1-(5-phosphoribosyl)imidazole-4-carboxamide → 5-Amino-1-(5-Phospho-D-ribosyl)imidazole-4-carboxamide + D-erythro-1-(Imidazol-4-yl)glycerol 3-phosphate + L-Glutamate + H+  (cytosol)
   Genes: WP_037041373.1

8. Imidazoleglycerol-phosphate dehydratase, EC 4.2.1.19
   D-erythro-1-(Imidazol-4-yl)glycerol 3-phosphate → H2O + 3-(Imidazol-4-yl)-2-oxopropyl phosphate  (cytosol)
   Genes: WP_037041363.1

9. Histidinol-phosphate transaminase, EC 2.6.1.9
   L-Glutamate + 3-(Imidazol-4-yl)-2-oxopropyl phosphate → 2-Oxoglutarate + L-Histidinol phosphate  (cytosol)
   Genes: WP_037041361.1 or WP_037042621.1 or WP_063739782.1 or WP_081924116.1

10. Histidinol-phosphatase, EC 3.1.3.15
   H2O + L-Histidinol phosphate → L-Histidinol + Phosphate  (cytosol)
   Genes: WP_037046440.1

11. Histidinol dehydrogenase, EC 1.1.1.23
   H2O + L-Histidinol + 2 NAD+ → 3 H+ + L-Histidine + 2 NADH  (cytosol)
   Genes: WP_037041360.1

12. Histidase r, EC 4.3.1.3
   L-Histidine → Ammonium + Urocanate  (cytosol)
   Genes: WP_037040353.1

13. Urocanase, EC 4.2.1.49
   H2O + Urocanate → 4-Imidazolone-5-propanoate  (cytosol)
   Genes: WP_037039898.1

14. Imidazolonepropionase, EC 3.5.2.7
   H2O + 4-Imidazolone-5-propanoate → H+ + N-Formimidoyl-L-glutamate  (cytosol)
   Genes: WP_037039136.1 or WP_037039901.1 or WP_037048903.1

15. FORGLUIH, EC 3.5.3.13
   2 H+ + H2O + N-Formimidoyl-L-glutamate → Ammonia + N-Formyl-L-glutamate  (cytosol)
   Genes: WP_081923690.1

16. N-Formyl-L-glutamate amidohydrolase, EC 3.5.1.68
   H2O + N-Formyl-L-glutamate → Formate + L-Glutamate + 2 H+  (cytosol)

Genes: WP_037039900.1, WP_051737405.1, WP_037038850.1, WP_081923690.1, WP_037040353.1, WP_037041360.1, WP_037046440.1, WP_037041361.1, WP_037042621.1, WP_063739782.1, WP_081924116.1, WP_037041373.1, WP_037041363.1, WP_037039136.1, WP_037039901.1, WP_037048903.1, WP_037041374.1, WP_037038848.1, WP_037041371.1, WP_037047570.1, WP_037054197.1, WP_037054500.1, WP_037039898.1